L-cysteine biosynthesis in Streptomyces botrytidirepellens

Class: Amino-acid biosynthesis. Proteins placed by automatic annotation (unreviewed entries).

Sub-pathway: L-cysteine from L-homocysteine and L-serine
Step 1 of 2: cystathionine beta-synthase (EC 4.2.1.22). Genes: EEJ42_15820 (A0A3M8W9H4)
  L-homocysteine + L-serine = L,L-cystathionine + H2O [RHEA:10112]
